Phenylalanine, tyrosine and tryptophan biosynthesis - Sutcliffiella cohnii
KEGG pathway bcoh00400
Organism: Sutcliffiella cohnii (Prokaryotes > Bacteria > Bacilli > Sutcliffiella)
The steps and any description are KEGG's general ones. This genome's genes are matched to them by orthology.
Only part of this genome's gene assignments is listed here.
Class: Metabolism > Amino acid metabolism

## Reactions
Phosphoenolpyruvate + D-Erythrose 4-phosphate => 2-Dehydro-3-deoxy-D-arabino-heptonate 7-phosphate. Phosphoenolpyruvate + D-Erythrose 4-phosphate + H2O <=> 2-Dehydro-3-deoxy-D-arabino-heptonate 7-phosphate + Orthophosphate (R01826, EC 2.5.1.54). Catalysed by 3-deoxy-7-phosphoheptulonate synthase / chorismate mutase: BC6307_17105.
Anthranilate <=> N-(5-Phospho-D-ribosyl)anthranilate. N-(5-Phospho-D-ribosyl)anthranilate + Diphosphate <=> Anthranilate + 5-Phospho-alpha-D-ribose 1-diphosphate (R01073, EC 2.4.2.18). Catalysed by anthranilate phosphoribosyltransferase: BC6307_13595.
Chorismate <=> Prephenate (R01715, EC 5.4.99.5). Catalysed by chorismate mutase: BC6307_16240; 3-deoxy-7-phosphoheptulonate synthase / chorismate mutase: BC6307_17105.
Phenylpyruvate <=> L-Phenylalanine. L-Phenylalanine + 2-Oxoglutarate <=> Phenylpyruvate + L-Glutamate (R00694, EC 2.6.1.1). Catalysed by aspartate aminotransferase: BC6307_10030.
3-(4-Hydroxyphenyl)pyruvate <=> L-Tyrosine. L-Tyrosine + 2-Oxoglutarate <=> 3-(4-Hydroxyphenyl)pyruvate + L-Glutamate (R00734, EC 2.6.1.1). Catalysed by aspartate aminotransferase: BC6307_10030.

## Modules complete in this genome
Shikimate pathway, phosphoenolpyruvate + erythrose-4P => chorismate (M00022)
